KBase model GCF_000183665.1: Histidine metabolism
Organism: Candidatus Liberibacter solanacearum CLso-ZC1
9 reactions.
The model file names no subsystems; reactions are grouped by the subsystem or pathway that their identifiers have in BiGG, VMH, KEGG or MetaCyc, so a group may be only a fragment of its pathway.

1. 1-(5-phospho-D-ribosyl)-ATP:diphosphate phospho-alpha-D-ribosyl-transferase, EC 2.4.2.17
   ATP + PRPP => PPi + H+ + Phosphoribosyl-ATP  (cytosol)

2. Phosphoribosyl-ATP pyrophosphohydrolase, EC 3.6.1.31
   H2O + Phosphoribosyl-ATP => PPi + 2 H+ + Phosphoribosyl-AMP  (cytosol)

3. 1-(5-phospho-D-ribosyl)-AMP 1,6-hydrolase, EC 3.5.4.19
   H2O + Phosphoribosyl-AMP => phosphoribosylformiminoaicar-phosphate  (cytosol)

4. N-(5'-Phospho-D-ribosylformimino)-5-amino-1- (5''-phospho-D-ribosyl)-4-imidazolecarboxamide ketol-isomerase, EC 5.3.1.16
   H+ + phosphoribosylformiminoaicar-phosphate => phosphoribulosylformimino-AICAR-phosphate  (cytosol)

5. Imidazole-glycerol-3-phosphate synthase, EC 2.4.2.-, 4.1.3.-, 4.3.2.10
   L-Glutamine + phosphoribulosylformimino-AICAR-phosphate => L-Glutamate + 2 H+ + D-erythro-imidazol-glycerol-phosphate + AICAR  (cytosol)

6. 5-Amino-2-oxopentanoate:2-oxoglutarate aminotransferase, EC 2.6.1.9
   L-Glutamate + imidazole acetol-phosphate => 2-Oxoglutarate + L-histidinol-phosphate  (cytosol)

7. L-Histidinol-phosphate phosphohydrolase, EC 3.1.3.15
   H2O + L-histidinol-phosphate => Phosphate + L-Histidinol  (cytosol)

8. L-Histidinol:NAD+ oxidoreductase, EC 1.1.1.23
   H2O + 2 NAD + L-Histidinol => 2 NADH + 3 H+ + L-Histidine  (cytosol)

9. D-erythro-1-(Imidazol-4-yl)glycerol 3-phosphate hydro-lyase, EC 4.2.1.19
   D-erythro-imidazol-glycerol-phosphate => H2O + imidazole acetol-phosphate  (cytosol)